MapMan bin: External stimuli response > gravity > sensing and signalling > regulatory protein factor (RLD)
Species: Actinidia chinensis
Database: MapMan bin assignment (PLAZA 5.0)
Identifier: 26.3.1.3
Parent bin: External stimuli response > gravity > sensing and signalling

Genes assigned to this bin (2):
- Actinidia10666
- Actinidia15147
